Glutathione metabolism in Oreochromis aureus

Class: Sulfur metabolism. Proteins placed by automatic annotation (unreviewed entries).

Member: gamma-glutamyltransferase (EC 2.3.2.2); glutathione gamma-glutamate hydrolase (EC 3.4.19.13). Genes: ggt1b (A0A668TJ84)
  an N-terminal (5-L-glutamyl)-[peptide] + an alpha-amino acid = 5-L-glutamyl amino acid + an N-terminal L-alpha-aminoacyl-[peptide] [RHEA:23904]
  an S-substituted glutathione + H2O = an S-substituted L-cysteinylglycine + L-glutamate [RHEA:59468]
  glutathione + H2O = L-cysteinylglycine + L-glutamate [RHEA:28807]
Member: glutathione gamma-glutamate hydrolase (EC 3.4.19.13); gamma-glutamyltransferase (EC 2.3.2.2). Genes: ggt5b (A0A668TFV8), ggt1a (A0A668U5K5)
  glutathione + H2O = L-cysteinylglycine + L-glutamate [RHEA:28807]
  an S-substituted glutathione + H2O = an S-substituted L-cysteinylglycine + L-glutamate [RHEA:59468]
  an N-terminal (5-L-glutamyl)-[peptide] + an alpha-amino acid = 5-L-glutamyl amino acid + an N-terminal L-alpha-aminoacyl-[peptide] [RHEA:23904]
